Organism: Candidatus Nitrospira nitrosa. Proteins placed by automatic annotation (unreviewed entries).

Sub-pathway: XMP from IMP
Step 1 of 1: IMP dehydrogenase (EC 1.1.1.205). Genes: guaB (COMA1_90024, A0A0S4LQB2)
  IMP + NAD(+) + H2O = XMP + NADH + H(+) [RHEA:11708]

Pathway: XMP biosynthesis via de novo pathway (purine metabolism) in Candidatus Nitrospira nitrosa.
